Glycogen biosynthesis in Centipeda periodontii DSM 2778

Class: Glycan biosynthesis. Proteins placed by automatic annotation (unreviewed entries).

Member: glucose-1-phosphate adenylyltransferase (EC 2.7.7.27). Genes: glgC (HMPREF9081_2259, F5RPS3)
  alpha-D-glucose 1-phosphate + ATP + H(+) = ADP-alpha-D-glucose + diphosphate [RHEA:12120]
Member: starch synthase (EC 2.4.1.21). Genes: glgA (HMPREF9081_2255, F5RPR9)
  [(1->4)-alpha-D-glucosyl](n) + ADP-alpha-D-glucose = [(1->4)-alpha-D-glucosyl](n+1) + ADP + H(+) [RHEA:18189]
Other members. Genes: glgB (HMPREF9081_2256, F5RPS0)
